(R)-pantothenate biosynthesis in Cupriavidus necator H16

Class: Cofactor biosynthesis. Proteins placed by automatic annotation (unreviewed entries).

Sub-pathway: (R)-pantoate from 3-methyl-2-oxobutanoate
Step 2 of 2: 2-dehydropantoate 2-reductase (EC 1.1.1.169). Genes: apbA3 (H16_B1769, Q0K0C3), apbA2 (H16_B1719, Q0K0H0), apbA1 (H16_A1715, Q0KAY2)
  (R)-pantoate + NADP(+) = 2-dehydropantoate + NADPH + H(+) [RHEA:16233]
